# Purine metabolism - Candidatus Caldarchaeum subterraneum
KEGG pathway csu00230
Organism: Candidatus Caldarchaeum subterraneum (Prokaryotes > Archaea > Nitrososphaerota > Caldarchaeum)
The steps and any description are KEGG's general ones. This genome's genes are matched to them by orthology.
Class: Metabolism > Nucleotide metabolism

[Adenine ribonucleotide biosynthesis, IMP => ADP,ATP (module M00049, complete in this genome)]
1) IMP => N6-(1,2-Dicarboxyethyl)-AMP. GTP + IMP + L-Aspartate <=> GDP + Orthophosphate + N6-(1,2-Dicarboxyethyl)-AMP (R01135, EC 6.3.4.4). Catalysed by adenylosuccinate synthase: CSUB_C0734.
2) N6-(1,2-Dicarboxyethyl)-AMP => AMP. N6-(1,2-Dicarboxyethyl)-AMP <=> Fumarate + AMP (R01083, EC 4.3.2.2). Catalysed by adenylosuccinate lyase: CSUB_C0735.
3) AMP <=> ADP. ATP + AMP <=> 2 ADP (R00127, EC 2.7.4.3). Catalysed by adenylate kinase: CSUB_C1413; adenylate kinase: CSUB_C0078.
4) ADP <=> ATP. ATP + NDP <=> ADP + Nucleoside triphosphate (R00331, EC 2.7.4.6). Catalysed by nucleoside-diphosphate kinase: CSUB_C0431.

[Guanine ribonucleotide biosynthesis, IMP => GDP,GTP (module M00050, partly present)]
1) IMP => Xanthosine 5'-phosphate. IMP + NAD+ + H2O <=> Xanthosine 5'-phosphate + NADH + H+ (R01130, EC 1.1.1.205). Catalysed by IMP dehydrogenase: CSUB_C0733.
2) Xanthosine 5'-phosphate => GMP. ATP + Xanthosine 5'-phosphate + Ammonia <=> AMP + Diphosphate + GMP (R01230, EC 6.3.5.2). Catalysed by GMP synthase (glutamine-hydrolysing): CSUB_C1688. Alternatively: ATP + Xanthosine 5'-phosphate + L-Glutamine + H2O <=> AMP + Diphosphate + GMP + L-Glutamate (R01231, EC 6.3.5.2). Catalysed by GMP synthase (glutamine-hydrolysing): CSUB_C1688.
3) GMP <=> GDP. Reaction R00332. No gene is listed for this step.
4) GDP <=> GTP. ATP + GDP <=> ADP + GTP (R00330, EC 2.7.4.6). Catalysed by nucleoside-diphosphate kinase: CSUB_C0431.

[Deoxyribonucleotide biosynthesis, ADP/GDP/CDP/UDP => dATP/dGTP/dCTP/dUTP (module M00053, partly present)]
1) ADP => dADP. dADP + Thioredoxin disulfide + H2O <=> Thioredoxin + ADP (R02017, EC 1.17.4.1). Catalysed by ribonucleoside-diphosphate reductase alpha chain: CSUB_C0090, CSUB_C1267.
2) dADP <=> dATP. ATP + dADP <=> ADP + dATP (R01137, EC 2.7.4.6). Catalysed by nucleoside-diphosphate kinase: CSUB_C0431.
3) New starting compound: GDP => dGDP. dGDP + Thioredoxin disulfide + H2O <=> GDP + Thioredoxin (R02019, EC 1.17.4.1). Catalysed by ribonucleoside-diphosphate reductase alpha chain: CSUB_C0090, CSUB_C1267.
4) dGDP <=> dGTP. ATP + dGDP <=> ADP + dGTP (R01857, EC 2.7.4.6). Catalysed by nucleoside-diphosphate kinase: CSUB_C0431.
5) New starting compound: CDP => dCDP. dCDP + Thioredoxin disulfide + H2O <=> Thioredoxin + CDP (R02024, EC 1.17.4.1). Catalysed by ribonucleoside-diphosphate reductase alpha chain: CSUB_C0090, CSUB_C1267.
6) dCDP => dCTP. ATP + dCDP <=> ADP + dCTP (R02326, EC 2.7.4.6). Catalysed by nucleoside-diphosphate kinase: CSUB_C0431.
7) New starting compound: UDP => dUDP. dUDP + Thioredoxin disulfide + H2O <=> Thioredoxin + UDP (R02018, EC 1.17.4.1). Catalysed by ribonucleoside-diphosphate reductase alpha chain: CSUB_C0090, CSUB_C1267.
8) dUDP => dUTP. ATP + dUDP <=> ADP + dUTP (R02331, EC 2.7.4.6). Catalysed by nucleoside-diphosphate kinase: CSUB_C0431.

[Further reactions]
- 1-(5'-Phosphoribosyl)-5-amino-4-(N-succinocarboxamide)-imidazole <=> 1-(5'-Phosphoribosyl)-5-amino-4-imidazolecarboxamide. 1-(5'-Phosphoribosyl)-5-amino-4-(N-succinocarboxamide)-imidazole <=> Fumarate + 1-(5'-Phosphoribosyl)-5-amino-4-imidazolecarboxamide (R04559, EC 4.3.2.2). Catalysed by adenylosuccinate lyase: CSUB_C0735.
- 1-(5'-Phosphoribosyl)-5-amino-4-imidazolecarboxamide => 1-(5'-Phosphoribosyl)-5-formamido-4-imidazolecarboxamide. Formate + ATP + 1-(5'-Phosphoribosyl)-5-amino-4-imidazolecarboxamide <=> ADP + Orthophosphate + 1-(5'-Phosphoribosyl)-5-formamido-4-imidazolecarboxamide (R06975, EC 6.3.4.23). Catalysed by 5-formaminoimidazole-4-carboxamide-1-(beta)-D-ribofuranosyl 5'-monophosphate synthetase: CSUB_C0852, CSUB_C0853.
- IMP => Inosine. IMP + H2O <=> Inosine + Orthophosphate (R01126, EC 3.1.3.5). Catalysed by 5'/3'-nucleotidase: CSUB_C1300.
- AMP => Adenosine. AMP + H2O <=> Adenosine + Orthophosphate (R00183, EC 3.1.3.5). Catalysed by 5'/3'-nucleotidase: CSUB_C1300.
- GMP => Guanosine. GMP + H2O <=> Guanosine + Orthophosphate (R01227, EC 3.1.3.5). Catalysed by 5'/3'-nucleotidase: CSUB_C1300.
- D-Ribose 5-phosphate => 5-Phospho-alpha-D-ribose 1-diphosphate. ATP + D-Ribose 5-phosphate <=> AMP + 5-Phospho-alpha-D-ribose 1-diphosphate (R01049, EC 2.7.6.1). Catalysed by ribose-phosphate pyrophosphokinase: CSUB_C1071.
- Adenine => Hypoxanthine. Adenine + H2O <=> Hypoxanthine + Ammonia (R01244, EC 3.5.4.2). Catalysed by adenine deaminase: CSUB_C1711.
- dAMP <=> dADP. ATP + dAMP <=> ADP + dADP (R01547, EC 2.7.4.3). Catalysed by adenylate kinase: CSUB_C1413; adenylate kinase: CSUB_C0078.
- dAMP <=> Deoxyadenosine. dAMP + H2O <=> Deoxyadenosine + Orthophosphate (R02088, EC 3.1.3.5). Catalysed by 5'/3'-nucleotidase: CSUB_C1300.
- Xanthosine 5'-phosphate => Xanthosine. Xanthosine 5'-phosphate + H2O <=> Xanthosine + Orthophosphate (R02719, EC 3.1.3.5). Catalysed by 5'/3'-nucleotidase: CSUB_C1300.
- Carbamoyl phosphate => HCO3- + Ammonia. ATP + Ammonia + HCO3- <=> ADP + Carbamoyl phosphate + H2O (R00150, EC 2.7.2.2). Catalysed by carbamate kinase: CSUB_C1719.
- ADP => P1,P4-Bis(5'-adenosyl)tetraphosphate. ADP + ATP <=> Orthophosphate + P1,P4-Bis(5'-adenosyl)tetraphosphate (R00126, EC 2.7.7.53). Catalysed by ATP adenylyltransferase: CSUB_C1597.
- P1,P4-Bis(5'-adenosyl)tetraphosphate => ATP. P1,P4-Bis(5'-adenosyl)tetraphosphate + H2O <=> ATP + AMP (R00184, EC 3.6.1.17). Catalysed by bis(5'-nucleosidyl)-tetraphosphatase: CSUB_C1592.
- ATP => ADP. ATP + H2O <=> ADP + Orthophosphate (R00086, EC 3.6.1.15). Catalysed by nucleoside-triphosphatase: CSUB_C0283.
- ATP => dATP. ATP + Formate <=> dATP + CO2 + H2O (R11634, EC 1.1.98.6). Catalysed by ribonucleoside-triphosphate reductase (formate): CSUB_C0152.
- dGTP => dGMP. dGTP + H2O <=> dGMP + Diphosphate (R01855, EC 3.6.1.-). Catalysed by XTP/dITP diphosphohydrolase: CSUB_C0443.
- dGMP <=> Deoxyguanosine. dGMP + H2O <=> Deoxyguanosine + Orthophosphate (R01968, EC 3.1.3.5). Catalysed by 5'/3'-nucleotidase: CSUB_C1300.
- N6-Succino-2-amino-2'-deoxyadenylate => dZMP. N6-Succino-2-amino-2'-deoxyadenylate <=> dZMP + Fumarate (R12851, EC 4.3.2.2). Catalysed by adenylosuccinate lyase: CSUB_C0735.
- dZDP => dZTP. dZDP + ATP <=> dZTP + ADP (R12853, EC 2.7.4.6). Catalysed by nucleoside-diphosphate kinase: CSUB_C0431.
- GTP => P1,P4-Bis(5'-guanosyl) tetraphosphate. P1,P4-Bis(5'-guanosyl) tetraphosphate + H2O <=> GTP + GMP (R01232, EC 3.6.1.17). Catalysed by bis(5'-nucleosidyl)-tetraphosphatase: CSUB_C1592.
- GTP => dGTP. GTP + Formate <=> dGTP + CO2 + H2O (R11633, EC 1.1.98.6). Catalysed by ribonucleoside-triphosphate reductase (formate): CSUB_C0152.
- IDP <=> ITP. ATP + IDP <=> ADP + ITP (R00722, EC 2.7.4.6). Catalysed by nucleoside-diphosphate kinase: CSUB_C0431.
- ITP => IMP. ITP + H2O <=> IMP + Diphosphate (R00720, EC 3.6.1.66). Catalysed by XTP/dITP diphosphohydrolase: CSUB_C0443.
- ADP-ribose => D-Ribose 5-phosphate. ADP-ribose + H2O <=> AMP + D-Ribose 5-phosphate (R01054, EC 3.6.1.13, 3.6.1.-). Catalysed by ADP-ribose diphosphatase: CSUB_C1329.
- alpha-D-Ribose 1-phosphate <=> D-Ribose 5-phosphate (R01057, EC 5.4.2.2). Catalysed by phosphomannomutase / phosphoglucomutase: CSUB_C0368.
- P1,P4-Bis(5'-xanthosyl) tetraphosphate => XTP. P1,P4-Bis(5'-xanthosyl) tetraphosphate + H2O <=> XTP + Xanthosine 5'-phosphate (R02805, EC 3.6.1.17). Catalysed by bis(5'-nucleosidyl)-tetraphosphatase: CSUB_C1592.
- XTP => Xanthosine 5'-phosphate. XTP + H2O <=> Xanthosine 5'-phosphate + Diphosphate (R02720, EC 3.6.1.66). Catalysed by XTP/dITP diphosphohydrolase: CSUB_C0443.
- dIDP <=> dITP. ATP + dIDP <=> ADP + dITP (R03530, EC 2.7.4.6). Catalysed by nucleoside-diphosphate kinase: CSUB_C0431.
- dITP => 2'-Deoxyinosine 5'-phosphate. dITP + H2O <=> 2'-Deoxyinosine 5'-phosphate + Diphosphate (R03531, EC 3.6.1.66). Catalysed by XTP/dITP diphosphohydrolase: CSUB_C0443.
- 3'-AMP => Adenosine. 3'-AMP + H2O <=> Adenosine + Orthophosphate (R01562, EC 3.1.3.6). Catalysed by 5'/3'-nucleotidase: CSUB_C1300.
- Guanosine 3'-phosphate => Guanosine. Guanosine 3'-phosphate + H2O <=> Guanosine + Orthophosphate (R02148, EC 3.1.3.6). Catalysed by 5'/3'-nucleotidase: CSUB_C1300.
- Adenylyl sulfate => P1,P4-Bis(5'-adenosyl)tetraphosphate. Adenylyl sulfate + ATP <=> Sulfate + P1,P4-Bis(5'-adenosyl)tetraphosphate (R01618, EC 2.7.7.53). Catalysed by ATP adenylyltransferase: CSUB_C1597.

[Modules complete in this genome]
- Adenine ribonucleotide biosynthesis, IMP => ADP,ATP (M00049)
- PRPP biosynthesis, ribose-5P => PRPP (M00005)
